A KEGG organism pathway
Organism: Streptomyces roseirectus (Prokaryotes > Bacteria > Actinomycetota > Streptomyces)
Genes are placed on KEGG's reference pathway by orthology. The organism may not use every step.

Reactions:
3-Hydroxy-3-(4-methylpent-3-en-1-yl)glutaryl-CoA => 7-Methyl-3-oxo-6-octenoyl-CoA. 3-Hydroxy-3-(4-methylpent-3-en-1-yl)glutaryl-CoA <=> 7-Methyl-3-oxo-6-octenoyl-CoA + Acetate (R08090, EC 4.1.3.4). Catalysed by hydroxymethylglutaryl-CoA lyase: IAG44_26065.
7-Methyl-3-oxo-6-octenoyl-CoA => 5-Methylhex-4-enoyl-CoA. 7-Methyl-3-oxo-6-octenoyl-CoA + CoA <=> 5-Methylhex-4-enoyl-CoA + Acetyl-CoA (R08091, EC 2.3.1.16). Catalysed by acetyl-CoA acyltransferase: IAG44_33970, IAG44_09090.
(2E)-5-Methylhexa-2,4-dienoyl-CoA => 3-Hydroxy-5-methylhex-4-enoyl-CoA. (2E)-5-Methylhexa-2,4-dienoyl-CoA + H2O <=> 3-Hydroxy-5-methylhex-4-enoyl-CoA (R08093, EC 4.2.1.17). Catalysed by enoyl-CoA hydratase: IAG44_11860; 3-hydroxyacyl-CoA dehydrogenase / enoyl-CoA hydratase / 3-hydroxybutyryl-CoA epimerase: IAG44_06315.
3-Hydroxy-5-methylhex-4-enoyl-CoA => 5-Methyl-3-oxo-4-hexenoyl-CoA. 3-Hydroxy-5-methylhex-4-enoyl-CoA + NAD+ <=> 5-Methyl-3-oxo-4-hexenoyl-CoA + NADH + H+ (R08094, EC 1.1.1.35). Catalysed by 3-hydroxyacyl-CoA dehydrogenase / enoyl-CoA hydratase / 3-hydroxybutyryl-CoA epimerase: IAG44_06315.
5-Methyl-3-oxo-4-hexenoyl-CoA => 3-Methylcrotonyl-CoA. 5-Methyl-3-oxo-4-hexenoyl-CoA + CoA <=> 3-Methylcrotonyl-CoA + Acetyl-CoA (R08095, EC 2.3.1.16). Catalysed by acetyl-CoA acyltransferase: IAG44_33970, IAG44_09090.
cis-2-Methyl-5-isopropylhexa-2,5-dienoyl-CoA => 3-Hydroxy-2,6-dimethyl-5-methylene-heptanoyl-CoA. cis-2-Methyl-5-isopropylhexa-2,5-dienoyl-CoA + H2O <=> 3-Hydroxy-2,6-dimethyl-5-methylene-heptanoyl-CoA (R06411, EC 4.2.1.17). Catalysed by enoyl-CoA hydratase: IAG44_11860; 3-hydroxyacyl-CoA dehydrogenase / enoyl-CoA hydratase / 3-hydroxybutyryl-CoA epimerase: IAG44_06315.
trans-2-Methyl-5-isopropylhexa-2,5-dienoyl-CoA => 3-Hydroxy-2,6-dimethyl-5-methylene-heptanoyl-CoA. trans-2-Methyl-5-isopropylhexa-2,5-dienoyl-CoA + H2O <=> 3-Hydroxy-2,6-dimethyl-5-methylene-heptanoyl-CoA (R06412, EC 4.2.1.17). Catalysed by enoyl-CoA hydratase: IAG44_11860; 3-hydroxyacyl-CoA dehydrogenase / enoyl-CoA hydratase / 3-hydroxybutyryl-CoA epimerase: IAG44_06315.

Name of this pathway: Pinene, camphor and geraniol degradation - Streptomyces roseirectus
KEGG pathway sroi00907
Class: Metabolism > Metabolism of terpenoids and polyketides
